Ribosome - Culex pipiens pallens (northern house mosquito)
KEGG pathway cpii03010
Organism: Culex pipiens pallens (northern house mosquito) (Eukaryotes > Animals > Insects > Diptera)
Projected from a reference pathway through KEGG orthologs, so not all of it need apply to this organism.
Class: Genetic Information Processing > Translation

Genes
mRpS2 (120425265): 28S ribosomal protein S2, mitochondrial [K02967]
mRpS5 (120424029): 28S ribosomal protein S5, mitochondrial [K02988]
mRpS6 (120425931): probable 28S ribosomal protein S6, mitochondrial [K02990]
mRpS7 (120430192): 28S ribosomal protein S7, mitochondrial [K02992]
mRpS9 (120422886): 28S ribosomal protein S9, mitochondrial [K02996]
mRpS10 (120432179): 28S ribosomal protein S10, mitochondrial [K02946]
mRpS11 (120431816): 28S ribosomal protein S11, mitochondrial [K02948]
120414355: 40S ribosomal protein S12, mitochondrial isoform X1 [K02950]
mRpS14 (120425019): 28S ribosomal protein S14, mitochondrial [K02954]
bonsai (120418552): 28S ribosomal protein S15, mitochondrial [K02956]
120430388: probable 28S ribosomal protein S16, mitochondrial [K02959]
120430837: probable 28S ribosomal protein S16, mitochondrial [K02959]
mRpS17 (120420090): 28S ribosomal protein S17, mitochondrial [K02961]
mRpS18A (120413768): 28S ribosomal protein S18a, mitochondrial [K02963]
mRpS21 (120412822): 28S ribosomal protein S21, mitochondrial [K02970]
120426093: LOW QUALITY PROTEIN: 40S ribosomal protein S2-like [K02981]
RpS2 (120412941): 40S ribosomal protein S2 [K02981]
120424777: 40S ribosomal protein S3-like [K02985]
RpS3 (120425212): 40S ribosomal protein S3 [K02985]
120420575: 40S ribosomal protein S3-like [K02985]
120430795: 40S ribosomal protein S3-like [K02985]
120430796: 40S ribosomal protein S3-like [K02985]
120421814: 40S ribosomal protein S3-like [K02985]
RpS3A (120421718): 40S ribosomal protein S3a [K02984]
RpS4 (120424488): 40S ribosomal protein S4 [K02987]
120421966: 40S ribosomal protein S5 [K02989]
120416737: 40S ribosomal protein S6-like [K02991]
RpS6 (120417150): 40S ribosomal protein S6 [K02991]
120417506: 40S ribosomal protein S6-like [K02991]
RpS7 (120412342): 40S ribosomal protein S7 [K02993]
RpS8 (120416159): 40S ribosomal protein S8 [K02995]
RpS9 (120426782): 40S ribosomal protein S9 [K02997]
RpS10b (120420232): 40S ribosomal protein S10b [K02947]
RpS11 (120414767): 40S ribosomal protein S11 [K02949]
RpS12 (120428260): 40S ribosomal protein S12 isoform X2 [K02951]
RpS13 (120417714): 40S ribosomal protein S13 [K02953]
120416665: 40S ribosomal protein S14-like [K02955]
120425940: 40S ribosomal protein S14-like [K02955]
120417787: uncharacterized protein LOC120417787 [K02955]
120418806: 40S ribosomal protein S14-like isoform X1 [K02955]
120418930: 40S ribosomal protein S14-like isoform X1 [K02955]
120428480: 40S ribosomal protein S14-like [K02955]
120419707: 40S ribosomal protein S14-like [K02955]
120430590: 40S ribosomal protein S14-like [K02955]
120421054: 40S ribosomal protein S14 [K02955]
120421068: 40S ribosomal protein S14-like [K02955]
120432176: 40S ribosomal protein S14-like isoform X1 [K02955]
120422238: 40S ribosomal protein S14-like [K02955]
RpS15 (120427008): 40S ribosomal protein S15 [K02958]
RpS15Aa (120425318): 40S ribosomal protein S15Aa [K02957]
RpS16 (120416844): 40S ribosomal protein S16 [K02960]
RpS17 (120419970): 40S ribosomal protein S17 [K02962]
RpS18 (120427769): 40S ribosomal protein S18 [K02964]
RpS19a (120421466): 40S ribosomal protein S19a [K02966]
120429883: LOW QUALITY PROTEIN: 40S ribosomal protein S20-like [K02969]
RpS20 (120412329): 40S ribosomal protein S20 [K02969]
120432117: 40S ribosomal protein S20-like [K02969]
120432494: 40S ribosomal protein S20-like [K02969]
RpS21 (120423401): 40S ribosomal protein S21 [K02971]
RpS23 (120432390): 40S ribosomal protein S23 [K02973]
RpS24 (120418490): 40S ribosomal protein S24 [K02974]
RpS25 (120415928): 40S ribosomal protein S25 [K02975]
120416753: 40S ribosomal protein S26 [K02976]
128092941: 40S ribosomal protein S26 [K02976]
RpS27 (120424862): 40S ribosomal protein S27 [K02978]
RpS27A (120431281): ubiquitin-40S ribosomal protein S27a [K02977]
120416887: 40S ribosomal protein S28 [K02979]
RpS29 (120431439): 40S ribosomal protein S29 [K02980]
120431174: FAU ubiquitin-like and ribosomal protein S30 [K02983]
120413057: FAU ubiquitin-like and ribosomal protein S30 [K02983]
sta (120413352): 40S ribosomal protein SA [K02998]
mRpL1 (120422560): 50S ribosomal protein L1 [K02863]
mRpL2 (120416653): 39S ribosomal protein L2, mitochondrial [K02886]
mRpL4 (120417289): 39S ribosomal protein L4, mitochondrial [K02926]
mRpL12 (120431247): 39S ribosomal protein L12, mitochondrial [K02935]
mRpL9 (120431097): 39S ribosomal protein L9, mitochondrial [K02939]
mRpL10 (120427686): 39S ribosomal protein L10, mitochondrial [K02864]
mRpL11 (120426015): 39S ribosomal protein L11, mitochondrial [K02867]
mRpL13 (120420831): 39S ribosomal protein L13, mitochondrial [K02871]
mRpL14 (120423154): 39S ribosomal protein L14, mitochondrial [K02874]
mRpL15 (120416810): 39S ribosomal protein L15, mitochondrial [K02876]
mRpL16 (120419533): 39S ribosomal protein L16, mitochondrial [K02878]
120420017: 39S ribosomal protein L17, mitochondrial-like [K02879]
120422241: 39S ribosomal protein L17, mitochondrial-like [K02879]
mRpL18 (120419563): 39S ribosomal protein L18, mitochondrial [K02881]
mRpL19 (120417646): 39S ribosomal protein L19, mitochondrial [K02884]
mRpL20 (120426574): 39S ribosomal protein L20, mitochondrial [K02887]
mRpL21 (120426483): 39S ribosomal protein L21, mitochondrial [K02888]
mRpL22 (120432472): 39S ribosomal protein L22, mitochondrial [K02890]
mRpL23 (120425960): probable 39S ribosomal protein L23, mitochondrial [K02892]
mRpL24 (120420008): probable 39S ribosomal protein L24, mitochondrial [K02895]
mRpL27 (120423841): 50S ribosomal protein L27 [K02899]
mRpL28 (120427958): 39S ribosomal protein L28, mitochondrial [K02902]
mRpL30 (120416178): 39S ribosomal protein L30, mitochondrial [K02907]
mRpL32 (120432332): 39S ribosomal protein L32, mitochondrial [K02911]
mRpL33 (120414358): 39S ribosomal protein L33, mitochondrial [K02913]
mRpL34 (120422604): 39S ribosomal protein L34, mitochondrial [K02914]
mRpL35 (120417013): 39S ribosomal protein L35, mitochondrial [K02916]
mRpL36 (120413391): 39S ribosomal protein L36, mitochondrial [K02919]
120426530: 60S ribosomal protein L3 [K02925]
120427950: 60S ribosomal protein L3 [K02925]
RpL4 (120430495): 60S ribosomal protein L4 [K02930]
RpL5 (120430857): 60S ribosomal protein L5 [K02932]
RpL6 (120425218): 60S ribosomal protein L6 [K02934]
120417381: 60S ribosomal protein L6-like [K02934]
120427473: 60S ribosomal protein L6-like [K02934]
RpL7-like (120424296): uncharacterized protein LOC120424296 [K02937]
120415709: 60S ribosomal protein L7-like [K02937]
RpL7 (120428359): 60S ribosomal protein L7 [K02937]
RpL7A (120422082): 60S ribosomal protein L7a [K02936]
RpL8 (120422997): 60S ribosomal protein L8 [K02938]
RpL9 (120419037): 60S ribosomal protein L9 [K02940]
RpL10 (120424691): 60S ribosomal protein L10 [K02866]
RpL10Ab (120412343): 60S ribosomal protein L10a [K02865]
RpL11 (120419418): 60S ribosomal protein L11 [K02868]
RpL12 (120425452): 60S ribosomal protein L12 [K02870]
RpL13 (120423961): 60S ribosomal protein L13 [K02873]
RpL13A (120431023): 60S ribosomal protein L13a [K02872]
RpL14 (120418866): 60S ribosomal protein L14 [K02875]
RpL15 (120422611): 60S ribosomal protein L15 [K02877]
RpL17 (120413062): 60S ribosomal protein L17 [K02880]
RpL18 (120417799): 60S ribosomal protein L18 isoform X1 [K02883]
RpL18A (120426520): 60S ribosomal protein L18a [K02882]
RpL19 (120417412): 60S ribosomal protein L19 [K02885]
RpL21 (120417554): 60S ribosomal protein L21 [K02889]
120423615: 60S ribosomal protein L22 [K02891]
RpL23 (120416092): 60S ribosomal protein L23 [K02894]
RpL23A (120426907): tol-Pal system protein TolA [K02893]
120428027: uncharacterized protein LOC120428027 [K02893]
RpL24-like (120432375): probable ribosome biogenesis protein RLP24 [K02896]
RpL24 (120414102): 60S ribosomal protein L24 [K02896]
RpL26 (120416902): 60S ribosomal protein L26 [K02898]
RpL27 (120415404): 60S ribosomal protein L27 [K02901]
RpL27A (120415873): 60S ribosomal protein L27a [K02900]
RpL28 (120412866): 60S ribosomal protein L28 [K02903]
RpL29 (120420076): 60S ribosomal protein L29 [K02905]
120424012: 60S ribosomal protein L30 [K02908]
120419715: 60S ribosomal protein L30 [K02908]
RpL32 (120432401): 60S ribosomal protein L32 [K02912]
120422414: 60S ribosomal protein L34 [K02915]
RpL35 (120424308): 60S ribosomal protein L35 [K02918]
RpL35A (120413809): 60S ribosomal protein L35a [K02917]
RpL36 (120417163): 60S ribosomal protein L36 [K02920]
RpL37a (120418068): probable 60S ribosomal protein L37-A [K02922]
RpL37A (120421114): 60S ribosomal protein L37a [K02921]
RpL38 (120416330): 60S ribosomal protein L38 [K02923]
RpL39 (120415866): 60S ribosomal protein L39 [K02924]
120423627: uncharacterized protein LOC120423627 [K02927]
120416216: ubiquitin-like [K02927]
RpL40 (120417310): ubiquitin-60S ribosomal protein L40 [K02927]
RpL36A (120414851): 60S ribosomal protein L44 [K02929]
RpLP0 (120426083): 60S acidic ribosomal protein P0 [K02941]
RpLP1 (120415684): 60S acidic ribosomal protein P1 [K02942]
120430166: 60S acidic ribosomal protein P2-like [K02943]
120430444: 60S acidic ribosomal protein P2-like [K02943]
120431368: 60S acidic ribosomal protein P2-like [K02943]
RpLP2 (120432237): 60S acidic ribosomal protein P2 [K02943]
120425943: large subunit ribosomal RNA [K01982]
120414593: 5S ribosomal RNA [K01981]
